# Pseudomonas sp. MH9.2

Carbohydrate-active enzymes of this genome, by CAZy family (locus or protein name [GenBank protein]).
Taxonomy ID: 3048629
Lineage: cellular organisms; Bacteria; Pseudomonadati; Pseudomonadota; Gammaproteobacteria; Pseudomonadales; Pseudomonadaceae; Pseudomonas; unclassified Pseudomonas
Glycoside Hydrolases (GH) in 3 proteins; GlycosylTransferases (GT) in 15 proteins; Polysaccharide Lyases (PL) in 2 proteins; Carbohydrate-Binding Modules (CBM) in 1 proteins

GH39
  RHM55_14605 [WPX67017.1]
GH186
  RHM55_14595 [WPX67015.1]
  RHM55_16730 [WPX67407.1]
GT2
  RHM55_17355 [WPX67528.1]
  RHM55_17010 [WPX67462.1]
  RHM55_16735 (MdoH) [WPX67408.1]
GT4
  RHM55_17305 [WPX67518.1]
  RHM55_17350 [WPX67527.1]
  RHM55_17330 [WPX67523.1]
  RHM55_19940 [WPX68001.1]
GT9
  RHM55_17295 (WaaF) [WPX67516.1]
  RHM55_17300 (WaaC) [WPX67517.1]
GT25
  RHM55_17375 [WPX67532.1]
GT30
  RHM55_17415 (WaaA) [WPX67539.1]
GT35
  RHM55_16715 [WPX67404.1]
GT51
  RHM55_16875 [WPX67435.1]
  RHM55_19255 (MrcB) [WPX67874.1]
GT121
  RHM55_17360 [WPX67529.1]
PL5
  RHM55_20180 [WPX68049.1]
PL7
  RHM55_17100 [WPX67478.1]
CBM50
  RHM55_15040 [WPX67096.1]